Disease: Vocal Cord Paralysis
Species: Mus musculus
Database: Rat Genome Database disease ontology annotations
Description: Congenital or acquired paralysis of one or both VOCAL CORDS. This condition is caused by defects in the CENTRAL NERVOUS SYSTEM, the VAGUS NERVE and branches of LARYNGEAL NERVES. Common symptoms are VOICE DISORDERS including HOARSENESS or APHONIA.
Identifier: DOID:9000586
Synonyms: Acquired Vocal Cord Palsy; Bilateral Vocal Cord Paresis; Congenital Vocal Cord Palsy; Laryngeal Paralyses; Laryngeal Paralysis; Partial Paralysis (Paresis) Vocal Cords
Parent terms: is a Vagus nerve disease; is a laryngeal disease; is a Paralysis
Child terms with annotated genes: autosomal recessive axonal Charcot-Marie-Tooth disease with vocal cord paresis (3); autosomal dominant distal hereditary motor neuronopathy 7 (1)
Evidence codes: ISO sequence orthology

Genes annotated directly (14):
- Actb (actin, beta): ISO from ClinVar PMID:25741868
- Chd4 (chromodomain helicase DNA binding protein 4): ISO from ClinVar PMID:25741868
- Crebbp (CREB binding protein): ISO from ClinVar PMID:25741868
- Ddx3x (DEAD box helicase 3, X-linked): ISO from ClinVar
- Dync1h1 (dynein cytoplasmic 1 heavy chain 1): ISO from ClinVar PMID:25741868
- Eftud2 (elongation factor Tu GTP binding domain containing 2): ISO from ClinVar
- Eln (elastin): ISO from ClinVar PMID:28492532
- Foxg1 (forkhead box G1): ISO from ClinVar PMID:25741868
- Kdm6a (lysine (K)-specific demethylase 6A): ISO from ClinVar PMID:23076834
- Nek1 (NIMA (never in mitosis gene a)-related expressed kinase 1): ISO from ClinVar PMID:263520
- Ocrl (OCRL, inositol polyphosphate-5-phosphatase): ISO from ClinVar PMID:19390221
- Sdhd (succinate dehydrogenase complex, subunit D, integral membrane protein): ISO from ClinVar PMID:25741868
- Slc52a3 (solute carrier protein family 52, member 3): ISO from ClinVar PMID:25741868
- Trpv4 (transient receptor potential cation channel, subfamily V, member 4): ISO from ClinVar PMID:20037586

Further genes annotated to more specific terms (4):
- Col5a1 (collagen, type V, alpha 1)
- Gdap1 (ganglioside-induced differentiation-associated-protein 1)
- Lrsam1 (leucine rich repeat and sterile alpha motif containing 1)
- Slc5a7 (solute carrier family 5 (choline transporter), member 7)
